Organism: Anaerosolibacter carboniphilus. Proteins placed by automatic annotation (unreviewed entries).

Other members. Genes: efp (HNQ80_002719, A0A841L2N8)

Pathway: polypeptide chain elongation (protein biosynthesis) in Anaerosolibacter carboniphilus.
